Protein neddylation in Bucco capensis

Class: Protein modification. Proteins placed by automatic annotation (unreviewed entries).

Other members. Genes: Uba3 (BUCCAP_R02053, A0A7K9HYG5)
